# Ribosome - Polaribacter batillariae
KEGG pathway pbat03010
Organism: Polaribacter batillariae (Prokaryotes > Bacteria > Bacteroidota > Polaribacter)
Projected from a reference pathway through KEGG orthologs, so not all of it need apply to this organism.
Class: Genetic Information Processing > Translation

## Genes
  rpsA (JL193_04820): 30S ribosomal protein S1 [K02945]
  rpsB (JL193_07110): 30S ribosomal protein S2 [K02967]
  rpsC (JL193_12675): 30S ribosomal protein S3 [K02982]
  rpsD (JL193_12770): 30S ribosomal protein S4 [K02986]
  rpsE (JL193_12730): 30S ribosomal protein S5 [K02988]
  JL193_16300: 30S ribosomal protein S6 [K02990]
  rpsG (JL193_12630): 30S ribosomal protein S7 [K02992]
  rpsH (JL193_12715): 30S ribosomal protein S8 [K02994]
  rpsI (JL193_07105): 30S ribosomal protein S9 [K02996]
  rpsJ (JL193_12640): 30S ribosomal protein S10 [K02946]
  rpsK (JL193_12765): 30S ribosomal protein S11 [K02948]
  JL193_12625: 30S ribosomal protein S12 [K02950]
  rpsM (JL193_12760): 30S ribosomal protein S13 [K02952]
  rpsN (JL193_12710): 30S ribosomal protein S14 [K02954]
  rpsO (JL193_05450): 30S ribosomal protein S15 [K02956]
  JL193_06955: 30S ribosomal protein S16 [K02959]
  rpsQ (JL193_12690): 30S ribosomal protein S17 [K02961]
  JL193_16305: 30S ribosomal protein S18 [K02963]
  rpsS (JL193_12665): 30S ribosomal protein S19 [K02965]
  JL193_12015: 30S ribosomal protein S20 [K02968]
  JL193_14115: 30S ribosomal protein S21 [K02970]
  JL193_14175: 50S ribosomal protein L1 [K02863]
  rplB (JL193_12660): 50S ribosomal protein L2 [K02886]
  rplC (JL193_12645): 50S ribosomal protein L3 [K02906]
  rplD (JL193_12650): 50S ribosomal protein L4 [K02926]
  rplE (JL193_12705): 50S ribosomal protein L5 [K02931]
  rplF (JL193_12720): 50S ribosomal protein L6 [K02933]
  rplL (JL193_14185): 50S ribosomal protein L7/L12 [K02935]
  JL193_16310: 50S ribosomal protein L9 [K02939]
  JL193_14180: 50S ribosomal protein L10 [K02864]
  rplK (JL193_14170): 50S ribosomal protein L11 [K02867]
  rplM (JL193_07100): 50S ribosomal protein L13 [K02871]
  rplN (JL193_12695): 50S ribosomal protein L14 [K02874]
  rplO (JL193_12740): 50S ribosomal protein L15 [K02876]
  rplP (JL193_12680): 50S ribosomal protein L16 [K02878]
  rplQ (JL193_12780): 50S ribosomal protein L17 [K02879]
  rplR (JL193_12725): 50S ribosomal protein L18 [K02881]
  rplS (JL193_16935): 50S ribosomal protein L19 [K02884]
  rplU (JL193_10940): 50S ribosomal protein L21 [K02888]
  rplV (JL193_12670): 50S ribosomal protein L22 [K02890]
  rplW (JL193_12655): 50S ribosomal protein L23 [K02892]
  rplX (JL193_12700): 50S ribosomal protein L24 [K02895]
  JL193_07880: 50S ribosomal protein L25/general stress protein Ctc [K02897]
  rpmA (JL193_10945): 50S ribosomal protein L27 [K02899]
  JL193_15620: 50S ribosomal protein L28 [K02902]
  rpmC (JL193_12685): 50S ribosomal protein L29 [K02904]
  rpmD (JL193_12735): 50S ribosomal protein L30 [K02907]
  JL193_04755: type B 50S ribosomal protein L31 [K02909]
  rpmF (JL193_05645): 50S ribosomal protein L32 [K02911]
  rpmG (JL193_15625): 50S ribosomal protein L33 [K02913]
  rpmH (JL193_03150): 50S ribosomal protein L34 [K02914]
  rpmI (JL193_15450): 50S ribosomal protein L35 [K02916]
  ykgO (JL193_12755): type B 50S ribosomal protein L36 [K02919]
  JL193_13635: 16S ribosomal RNA [K01977]
  JL193_15465: 16S ribosomal RNA [K01977]
  JL193_13650: 23S ribosomal RNA [K01980]
  JL193_15480: 23S ribosomal RNA [K01980]
  rrf (JL193_13655): 5S ribosomal RNA [K01985]
  rrf (JL193_15485): 5S ribosomal RNA [K01985]
